Protein ubiquitination in Nematostella vectensis

Class: Protein modification. Proteins placed by automatic annotation (unreviewed entries).

Member: non-specific serine/threonine protein kinase (EC 2.7.11.1). Genes: NEMVEDRAFT_v1g93064 (A7RTY9)
  L-seryl-[protein] + ATP = O-phospho-L-seryl-[protein] + ADP + H(+) [RHEA:17989]
  L-threonyl-[protein] + ATP = O-phospho-L-threonyl-[protein] + ADP + H(+) [RHEA:46608]
Other members. Genes: NEMVEDRAFT_v1g157648 (A7REQ4), NEMVEDRAFT_v1g158326 (A7RGH1), NEMVEDRAFT_v1g158690 (A7RHD7), NEMVEDRAFT_v1g178259 (A7RI91), NEMVEDRAFT_v1g32018 (A7RJ16), NEMVEDRAFT_v1g199033 (A7RLW2), NEMVEDRAFT_v1g200094 (A7RPD8), NEMVEDRAFT_v1g88843 (A7RPD9), NEMVEDRAFT_v1g161803 (A7RR93), NEMVEDRAFT_v1g240172 (A7RRH5), NEMVEDRAFT_v1g93606 (A7RU12), NEMVEDRAFT_v1g240861 (A7RUX2), NEMVEDRAFT_v1g203909 (A7RY85), NEMVEDRAFT_v1g99557 (A7S050), NEMVEDRAFT_v1g25031 (A7S051), NEMVEDRAFT_v1g234715 (A7S0D5), NEMVEDRAFT_v1g164893 (A7S0E4), NEMVEDRAFT_v1g165358 (A7S1L8), NEMVEDRAFT_v1g103789 (A7S3W9), NEMVEDRAFT_v1g103563 (A7S3X2), NEMVEDRAFT_v1g185341 (A7S3Y5), NEMVEDRAFT_v1g166242 (A7S487), NEMVEDRAFT_v1g22099 (A7S4U7), NEMVEDRAFT_v1g106861 (A7S6W7), NEMVEDRAFT_v1g226911 (A7S739), NEMVEDRAFT_v1g110428 (A7SA04), NEMVEDRAFT_v1g244007 (A7SAP1), NEMVEDRAFT_v1g168765 (A7SBV9), NEMVEDRAFT_v1g116588 (A7SFK5), NEMVEDRAFT_v1g245009 (A7SFY7), NEMVEDRAFT_v1g189518 (A7SG91), NEMVEDRAFT_v1g170394 (A7SGI6), NEMVEDRAFT_v1g121418 (A7SK88), NEMVEDRAFT_v1g191358 (A7SML1), NEMVEDRAFT_v1g246527 (A7SP78), NEMVEDRAFT_v1g246560 (A7SPE7), NEMVEDRAFT_v1g246586 (A7SPJ9), NEMVEDRAFT_v1g129964 (A7SSG6), NEMVEDRAFT_v1g247601 (A7SV65), NEMVEDRAFT_v1g18871 (A7SWH4), NEMVEDRAFT_v1g219065 (A7SXJ1), NEMVEDRAFT_v1g15679 (A7SY92), NEMVEDRAFT_v1g248658 (A7T3C3), NEMVEDRAFT_v1g224152 (A7T9F6), NEMVEDRAFT_v1g151378 (A7T9I6)
